D-alanine biosynthesis in Arsenicibacter rosenii

Class: Amino-acid biosynthesis. Proteins placed by automatic annotation (unreviewed entries).

Sub-pathway: D-alanine from L-alanine
Step 1 of 1: alanine racemase (EC 5.1.1.1). Genes: BLX24_14400 (A0A1S2VJ04)
  L-alanine = D-alanine [RHEA:20249]
